Hydrogen sulfide biosynthesis in Muricoccus roseus

Class: Sulfur metabolism. Proteins placed by automatic annotation (unreviewed entries).

Sub-pathway: sulfite from sulfate
Step 1 of 3: sulfate adenylyltransferase (EC 2.7.7.4). Genes: cysD (SAMN02745194_01271, A0A1M6ETK6)
  sulfate + ATP + H(+) = adenosine 5'-phosphosulfate + diphosphate [RHEA:18133]
Step 1 of 3: sulfate adenylyltransferase (EC 2.7.7.4); adenylyl-sulfate kinase (EC 2.7.1.25). Genes: cysC (SAMN02745194_01270, A0A1M6ET75)
  sulfate + ATP + H(+) = adenosine 5'-phosphosulfate + diphosphate [RHEA:18133]
  adenosine 5'-phosphosulfate + ATP = 3'-phosphoadenylyl sulfate + ADP + H(+) [RHEA:24152]
